Thiamine diphosphate biosynthesis in Schaalia cardiffensis F0333

Class: Cofactor biosynthesis. Proteins placed by automatic annotation (unreviewed entries).

Sub-pathway: 4-amino-2-methyl-5-diphosphomethylpyrimidine from 5-amino-1-(5-phospho-D-ribosyl)imidazole
Step 2 of 3: hydroxymethylpyrimidine kinase (EC 2.7.1.49); phosphooxymethylpyrimidine kinase (EC 2.7.4.7). Genes: thiD (HMPREF9004_0825, N6X3K5)
  4-amino-5-hydroxymethyl-2-methylpyrimidine + ATP = 4-amino-2-methyl-5-(phosphooxymethyl)pyrimidine + ADP + H(+) [RHEA:23096]
  4-amino-2-methyl-5-(phosphooxymethyl)pyrimidine + ATP = 4-amino-2-methyl-5-(diphosphooxymethyl)pyrimidine + ADP [RHEA:19893]

Sub-pathway: 4-methyl-5-(2-phosphoethyl)-thiazole from 5-(2-hydroxyethyl)-4-methylthiazole
Step 1 of 1: hydroxyethylthiazole kinase (EC 2.7.1.50). Genes: thiM (HMPREF9004_0827, N6XAU3)
  5-(2-hydroxyethyl)-4-methylthiazole + ATP = 4-methyl-5-(2-phosphooxyethyl)-thiazole + ADP + H(+) [RHEA:24212]

Sub-pathway: thiamine phosphate from 4-amino-2-methyl-5-diphosphomethylpyrimidine and 4-methyl-5-(2-phosphoethyl)-thiazole
Step 1 of 1: thiamine phosphate synthase (EC 2.5.1.3). Genes: thiE (HMPREF9004_0826, N6X4E3)
  2-[(2R,5Z)-2-carboxy-4-methylthiazol-5(2H)-ylidene]ethyl phosphate + 4-amino-2-methyl-5-(diphosphooxymethyl)pyrimidine + 2 H(+) = thiamine phosphate + CO2 + diphosphate [RHEA:47844]
  4-methyl-5-(2-phosphooxyethyl)-thiazole + 4-amino-2-methyl-5-(diphosphooxymethyl)pyrimidine + H(+) = thiamine phosphate + diphosphate [RHEA:22328]
  2-(2-carboxy-4-methylthiazol-5-yl)ethyl phosphate + 4-amino-2-methyl-5-(diphosphooxymethyl)pyrimidine + 2 H(+) = thiamine phosphate + CO2 + diphosphate [RHEA:47848]

Sub-pathway: thiamine diphosphate from thiamine phosphate
Step 1 of 1: thiamine-phosphate kinase (EC 2.7.4.16). Genes: thiL (HMPREF9004_0097, N6XD85)
  thiamine phosphate + ATP = thiamine diphosphate + ADP [RHEA:15913]
